Membrane Lipid Metabolism in Micromonospora rifamycinica DSM 44983
Subsystem of EMBL GEMs Micromonospora rifamycinica DSM 44983, a genome-scale metabolic model of Micromonospora rifamycinica DSM 44983. It holds 51 reactions and 40 genes.
The model file names no subsystems; reactions are grouped by the subsystem or pathway that their identifiers have in BiGG, VMH, KEGG or MetaCyc, so a group may be only a fragment of its pathway.

- Butanoyl-CoA + FAD <-> Crotonoyl-CoA + FADH2 in the cytosol. Acyl-CoA dehydrogenase (butanoyl-CoA) (EC 1.3.99.3), encoded by WP_067300697.1 or WP_067302574.1 or WP_067303254.1 or WP_067313185.1 or WP_084261066.1 or WP_089004043.1.
- (S)-3-Hydroxybutanoyl-CoA <-> Crotonoyl-CoA + H2O in the cytosol. 3-hydroxyacyl-CoA dehydratase (3-hydroxybutanoyl-CoA) (EC 4.2.1.55), encoded by WP_067303134.1 or WP_067303379.1 or WP_067304331.1 or WP_067304838.1 or WP_067305869.1 or WP_067307401.1 or WP_067309008.1 or WP_067314655.1 or WP_084261363.1.
- FAD + Hexanoyl-CoA (n-C6:0CoA) <-> FADH2 + Trans-Hex-2-enoyl-CoA in the cytosol. Acyl-CoA dehydrogenase (hexanoyl-CoA) (EC 1.3.99.3), encoded by WP_067300697.1 or WP_067302574.1 or WP_067303254.1 or WP_067313185.1 or WP_084261066.1 or WP_089004043.1.
- (S)-3-Hydroxyhexanoyl-CoA <-> H2O + Trans-Hex-2-enoyl-CoA in the cytosol. 3-hydroxyacyl-CoA dehydratase (3-hydroxyhexanoyl-CoA) (EC 4.2.1.74), encoded by WP_067303134.1 or WP_067303340.1 or WP_067303379.1 or WP_067304331.1 or WP_067304838.1 or WP_067305869.1 or WP_067307401.1 or WP_067309008.1 or WP_067314655.1 or WP_084261363.1.
- FAD + Octanoyl-CoA (n-C8:0CoA) <-> FADH2 + Trans-Oct-2-enoyl-CoA in the cytosol. Acyl-CoA dehydrogenase (octanoyl-CoA) (EC 1.3.99.3), encoded by WP_067300697.1 or WP_067302574.1 or WP_067303254.1 or WP_084261066.1 or WP_089004043.1.
- (S)-3-Hydroxyoctanoyl-CoA <-> H2O + Trans-Oct-2-enoyl-CoA in the cytosol. 3-hydroxyacyl-CoA dehydratase (3-hydroxyoctanoyl-CoA) (EC 4.2.1.74), encoded by WP_067303134.1 or WP_067303340.1 or WP_067303379.1 or WP_067304331.1 or WP_067304838.1 or WP_067305869.1 or WP_067307401.1 or WP_067309008.1 or WP_067314655.1 or WP_084261363.1.
- Dodecanoyl-CoA (n-C12:0CoA) + FAD -> Trans-Dodec-2-enoyl-CoA + FADH2 in the cytosol. Acyl-CoA dehydrogenase (dodecanoyl-CoA) (EC 1.3.99.3), encoded by WP_067300697.1 or WP_067302574.1 or WP_067303254.1 or WP_084261066.1 or WP_089004043.1.
- (S)-3-Hydroxydodecanoyl-CoA <-> Trans-Dodec-2-enoyl-CoA + H2O in the cytosol. 3-hydroxyacyl-CoA dehydratase (3-hydroxydodecanoyl-CoA) (EC 4.2.1.74), encoded by WP_067303134.1 or WP_067303379.1 or WP_067304331.1 or WP_067304838.1 or WP_067305869.1 or WP_067307401.1 or WP_067309008.1 or WP_067314655.1 or WP_084261363.1.
- FAD + Tetradecanoyl-CoA (n-C14:0CoA) <-> FADH2 + Trans-Tetradec-2-enoyl-CoA in the cytosol. Acyl-CoA dehydrogenase (tetradecanoyl-CoA) (EC 1.3.99.3), encoded by WP_067300697.1 or WP_067302574.1 or WP_067303254.1 or WP_084261066.1 or WP_089004043.1.
- Tetradecenoyl-CoA (n-C14:1CoA) <-> Trans-Tetradec-2-enoyl-CoA in the cytosol. 3-cis-2-trans-enoyl-CoA isomerase (EC 5.3.3.8), encoded by WP_067303134.1 or WP_067303379.1 or WP_067304331.1 or WP_067304838.1 or WP_067305869.1 or WP_067309008.1 or WP_084261363.1.
- (S)-3-Hydroxytetradecanoyl-CoA <-> H2O + Trans-Tetradec-2-enoyl-CoA in the cytosol. 3-hydroxyacyl-CoA dehydratase (3-hydroxytetradecanoyl-CoA) (EC 4.2.1.74), encoded by WP_067303134.1 or WP_067303340.1 or WP_067303379.1 or WP_067304331.1 or WP_067304838.1 or WP_067305869.1 or WP_067307401.1 or WP_067309008.1 or WP_067314655.1 or WP_084261363.1.
- FAD + Stearoyl-CoA (n-C18:0CoA) <-> FADH2 + Trans-Octadec-2-enoyl-CoA in the cytosol. Acyl-CoA dehydrogenase (octadecanoyl-CoA), encoded by WP_067300697.1 or WP_067302574.1 or WP_067303254.1 or WP_084261066.1 or WP_089004043.1.
- Octadecenoyl-CoA (n-C18:1CoA) <-> Trans-Octadec-2-enoyl-CoA in the cytosol. 3-cis-2-trans-enoyl-CoA isomerase (EC 5.3.3.8), encoded by WP_067303134.1 or WP_067303379.1 or WP_067304331.1 or WP_067304838.1 or WP_067305869.1 or WP_067309008.1 or WP_084261363.1.
- (S)-3-Hydroxyoctadecanoyl-CoA <-> H2O + Trans-Octadec-2-enoyl-CoA in the cytosol. 3-hydroxyacyl-CoA dehydratase (3-hydroxyoctadecanoyl-CoA) (EC 4.2.1.134), encoded by WP_067303134.1 or WP_067303379.1 or WP_067304331.1 or WP_067304838.1 or WP_067305869.1 or WP_067307401.1 or WP_067309008.1 or WP_084261363.1.
- Hexadecenoyl-CoA (n-C16:1CoA) <-> Trans-Hexadec-2-enoyl-CoA in the cytosol. 3-cis-2-trans-enoyl-CoA isomerase (EC 5.3.3.8), encoded by WP_067303134.1 or WP_067303379.1 or WP_067304331.1 or WP_067304838.1 or WP_067305869.1 or WP_067309008.1 or WP_084261363.1.
- FAD + Palmitoyl-CoA (n-C16:0CoA) <-> FADH2 + Trans-Hexadec-2-enoyl-CoA in the cytosol. Acyl-CoA dehydrogenase (hexadecanoyl-CoA) (EC 1.3.99.3), encoded by WP_067300697.1 or WP_067302574.1 or WP_067303254.1 or WP_084261066.1 or WP_089004043.1.
- (S)-3-Hydroxyhexadecanoyl-CoA <-> H2O + Trans-Hexadec-2-enoyl-CoA in the cytosol. 3-hydroxyacyl-CoA dehydratase (3-hydroxyhexadecanoyl-CoA) (EC 4.2.1.74), encoded by WP_067303134.1 or WP_067303340.1 or WP_067303379.1 or WP_067304331.1 or WP_067304838.1 or WP_067305869.1 or WP_067307401.1 or WP_067309008.1 or WP_067314655.1 or WP_084261363.1.
- 2 Acetyl-CoA <-> Acetoacetyl-CoA + CoA in the cytosol. Acetyl-CoA C-acetyltransferase (EC 2.3.1.9), encoded by WP_067303282.1 or WP_067304929.1 or WP_067307567.1 or WP_067309625.1 or WP_067310323.1 or WP_067314049.1.
- Acetoacetyl-CoA + H+ + NADH <-> (S)-3-Hydroxybutanoyl-CoA + NAD+ in the cytosol. 3-hydroxyacyl-CoA dehydrogenase (acetoacetyl-CoA) (EC 1.1.1.35), encoded by WP_067307401.1 or WP_067309008.1 or WP_067312012.1 or WP_067312873.1 or WP_084261363.1.
- (S)-3-Hydroxybutanoyl-CoA + NAD+ -> Acetoacetyl-CoA + H+ + NADH in the cytosol. 3-hydroxyacyl-CoA dehydrogenase (acetoacetyl-CoA) (EC 1.1.1.35), encoded by WP_067303134.1 or WP_067304838.1 or WP_067307401.1 or WP_067309008.1 or WP_084261363.1.
- Acetoacetyl-CoA + CoA -> 2 Acetyl-CoA in the cytosol. 3-ketoacyl-CoA thiolase (EC 2.3.1.9), encoded by WP_067303282.1 or WP_067307567.1 or WP_067309185.1.
- Acetyl-CoA + Butanoyl-CoA <-> 3-Oxohexanoyl-CoA + CoA in the cytosol. Acetyl-CoA C-acyltransferase (butanoyl-CoA) (r) (EC 2.3.1.9), encoded by WP_067303282.1 or WP_067307567.1 or WP_067310323.1.
- 3-Oxohexanoyl-CoA + H+ + NADH <-> (S)-3-Hydroxyhexanoyl-CoA + NAD+ in the cytosol. 3-hydroxyacyl-CoA dehydrogenase (3-oxohexanoyl-CoA) (EC 1.1.1.35), encoded by WP_067307401.1 or WP_067309008.1 or WP_067312012.1 or WP_067312873.1 or WP_084261363.1.
- (S)-3-Hydroxyhexanoyl-CoA + NAD+ -> 3-Oxohexanoyl-CoA + H+ + NADH in the cytosol. 3-hydroxyacyl-CoA dehydrogenase (3-oxohexanoyl-CoA) (EC 1.1.1.35), encoded by WP_067303134.1 or WP_067307401.1 or WP_067309008.1 or WP_084261363.1.
- Acetyl-CoA + Hexanoyl-CoA (n-C6:0CoA) <-> 3-Oxooctanoyl-CoA + CoA in the cytosol. Acetyl-CoA C-acyltransferase (hexanoyl-CoA) (r) (EC 2.3.1.9), encoded by WP_067303282.1 or WP_067307567.1 or WP_067310323.1.
- 3-Oxooctanoyl-CoA + H+ + NADH <-> (S)-3-Hydroxyoctanoyl-CoA + NAD+ in the cytosol. 3-hydroxyacyl-CoA dehydrogenase (3-oxooctanoyl-CoA) (EC 1.1.1.35), encoded by WP_067307401.1 or WP_067309008.1 or WP_067312012.1 or WP_067312873.1 or WP_084261363.1.
- (S)-3-Hydroxyoctanoyl-CoA + NAD+ -> 3-Oxooctanoyl-CoA + H+ + NADH in the cytosol. 3-hydroxyacyl-CoA dehydrogenase (3-oxooctanoyl-CoA) (EC 1.1.1.35), encoded by WP_067303134.1 or WP_067307401.1 or WP_067309008.1 or WP_084261363.1.
- Acetyl-CoA + Octanoyl-CoA (n-C8:0CoA) <-> 3-Oxodecanoyl-CoA + CoA in the cytosol. Acetyl-CoA C-acyltransferase (octanoyl-CoA) (r) (EC 2.3.1.9), encoded by WP_067303282.1 or WP_067307567.1 or WP_067310323.1.
- 3-Oxodecanoyl-CoA + H+ + NADH <-> (S)-3-Hydroxydecanoyl-CoA + NAD+ in the cytosol. 3-hydroxyacyl-CoA dehydrogenase (3-oxodecanoyl-CoA) (EC 1.1.1.35), encoded by WP_067307401.1 or WP_067309008.1 or WP_067312012.1 or WP_067312873.1 or WP_084261363.1.
- (S)-3-Hydroxydecanoyl-CoA <-> Trans-Dec-2-enoyl-CoA + H2O in the cytosol. 3-hydroxyacyl-CoA dehydratase (3-hydroxydecanoyl-CoA) (EC 4.2.1.74), encoded by WP_067303134.1 or WP_067303340.1 or WP_067303379.1 or WP_067304331.1 or WP_067304838.1 or WP_067305869.1 or WP_067307401.1 or WP_067309008.1 or WP_067314655.1 or WP_084261363.1.
- Decanoyl-CoA (n-C10:0CoA) + FAD <-> Trans-Dec-2-enoyl-CoA + FADH2 in the cytosol. Acyl-CoA dehydrogenase (decanoyl-CoA) (EC 1.3.99.3), encoded by WP_067300697.1 or WP_067302574.1 or WP_067303254.1 or WP_084261066.1 or WP_089004043.1.
- (S)-3-Hydroxydecanoyl-CoA + NAD+ -> 3-Oxodecanoyl-CoA + H+ + NADH in the cytosol. 3-hydroxyacyl-CoA dehydrogenase (3-oxodecanoyl-CoA) (EC 1.1.1.35), encoded by WP_067303134.1 or WP_067307401.1 or WP_067309008.1 or WP_084261363.1.
- Acetyl-CoA + Dodecanoyl-CoA (n-C12:0CoA) <-> 3-Oxotetradecanoyl-CoA + CoA in the cytosol. Acetyl-CoA C-acyltransferase (dodecanoyl-CoA) (r) (EC 2.3.1.9), encoded by WP_067303282.1 or WP_067307567.1 or WP_067310323.1.
- 3-Oxotetradecanoyl-CoA + H+ + NADH <-> (S)-3-Hydroxytetradecanoyl-CoA + NAD+ in the cytosol. 3-hydroxyacyl-CoA dehydrogenase (3-oxotetradecanoyl-CoA) (EC 1.1.1.35), encoded by WP_067307401.1 or WP_067309008.1 or WP_067312012.1 or WP_067312873.1 or WP_084261363.1.
- (S)-3-Hydroxytetradecanoyl-CoA + NAD+ -> 3-Oxotetradecanoyl-CoA + H+ + NADH in the cytosol. 3-hydroxyacyl-CoA dehydrogenase (3-oxotetradecanoyl-CoA) (EC 1.1.1.35), encoded by WP_067303134.1 or WP_067307401.1 or WP_067309008.1 or WP_084261363.1.
- Acetyl-CoA + Tetradecanoyl-CoA (n-C14:0CoA) <-> 3-Oxohexadecanoyl-CoA + CoA in the cytosol. Acetyl-CoA C-acyltransferase (tetradecanoyl-CoA) (r) (EC 2.3.1.9), encoded by WP_067303282.1 or WP_067307567.1 or WP_067310323.1.
- 3-Oxohexadecanoyl-CoA + H+ + NADH <-> (S)-3-Hydroxyhexadecanoyl-CoA + NAD+ in the cytosol. 3-hydroxyacyl-CoA dehydrogenase (3-oxohexadecanoyl-CoA) (EC 1.1.1.35), encoded by WP_067307401.1 or WP_067309008.1 or WP_067312012.1 or WP_067312873.1 or WP_084261363.1.
- (S)-3-Hydroxyhexadecanoyl-CoA + NAD+ -> 3-Oxohexadecanoyl-CoA + H+ + NADH in the cytosol. 3-hydroxyacyl-CoA dehydrogenase (3-oxohexadecanoyl-CoA) (EC 1.1.1.35), encoded by WP_067303134.1 or WP_067307401.1 or WP_067309008.1 or WP_084261363.1.
- 3-Oxooctadecanoyl-CoA + CoA <-> Acetyl-CoA + Palmitoyl-CoA (n-C16:0CoA) in the cytosol. Acetyl-CoA acyltransferase (hexadecanoyl-CoA), (r), encoded by WP_067303282.1 or WP_067307567.1 or WP_067309185.1 or WP_067310323.1.
- Acetyl-CoA + ATP + Bicarbonate -> ADP + H+ + Malonyl-CoA + Phosphate in the cytosol. Acetyl-CoA carboxylase (EC 6.4.1.2), no gene assigned.
- Acyl carrier protein + Malonyl-CoA <-> CoA + Malonyl-[acyl-carrier protein] in the cytosol. Malonyl-CoA-ACP transacylase (EC 2.3.1.86), encoded by WP_067303628.1 or WP_067313080.1 or (WP_067303628.1 and WP_067310308.1) or (WP_067310308.1 and WP_067314800.1).
- Acetyl-ACP + H+ + Malonyl-[acyl-carrier protein] -> Acyl carrier protein + Acetoacetyl-ACP + CO2 in the cytosol. Beta-ketoacyl-ACP synthase (EC 2.3.1.86), encoded by WP_067303198.1 or WP_067303674.1 or WP_067305085.1 or WP_067308415.1 or WP_067310296.1 or WP_084261575.1.
- Acyl carrier protein + Acetyl-CoA <-> Acetyl-ACP + CoA in the cytosol. Acetyl-CoA ACP transacylase (EC 2.3.1.86), encoded by WP_067303198.1 or WP_067303674.1 or WP_067308415.1 or WP_067310296.1 or WP_067310299.1 or WP_084261575.1 or (WP_067302141.1 and WP_067310308.1) or (WP_067303198.1 and WP_067310308.1) or (WP_067303198.1 and WP_067313076.1).
- Acetyl-CoA + H+ + Malonyl-[acyl-carrier protein] -> Acetoacetyl-ACP + CO2 + CoA in the cytosol. Beta-ketoacyl-ACP synthase (2) (EC 2.3.1.180), encoded by WP_067302141.1 or WP_067303198.1 or WP_067303674.1 or WP_067308415.1 or WP_067310299.1 or WP_084261575.1.
- Dodecanoyl-ACP (n-C12:0ACP) + 2 H+ + Malonyl-[acyl-carrier protein] + NADPH -> (R)-3-Hydroxytetradecanoyl-[acyl-carrier protein] + Acyl carrier protein + CO2 + NADP+ in the cytosol. 3-hydroxy-myristoyl-ACP synthesis, encoded by WP_067305085.1 and WP_067310227.1.
- H+ + Malonyl-[acyl-carrier protein] -> Acetyl-ACP + CO2 in the cytosol. Malonyl-ACP decarboxylase (EC 4.1.1.87), encoded by WP_067303198.1 or WP_067303674.1 or WP_067308415.1 or WP_067313074.1 or WP_084261575.1.
- 3-Oxododecanoyl-CoA + CoA -> Acetyl-CoA + Decanoyl-CoA (n-C10:0CoA) in the cytosol. Acetyl-CoA C-acyltransferase (decanoyl-CoA) (r) (EC 2.3.1.9), encoded by WP_067303282.1 or WP_067307567.1 or WP_067310323.1.
- 3-Oxododecanoyl-CoA + H+ + NADH <-> (S)-3-Hydroxydodecanoyl-CoA + NAD+ in the cytosol. 3-hydroxyacyl-CoA dehydrogenase (3-oxododecanoyl-CoA) (EC 1.1.1.35), encoded by WP_067307401.1 or WP_067309008.1 or WP_067312012.1 or WP_067312873.1 or WP_084261363.1.
- (S)-3-Hydroxydodecanoyl-CoA + NAD+ -> 3-Oxododecanoyl-CoA + H+ + NADH in the cytosol. 3-hydroxyacyl-CoA dehydrogenase (3-oxododecanoyl-CoA) (EC 1.1.1.35), encoded by WP_067303134.1 or WP_067307401.1 or WP_067309008.1 or WP_084261363.1.
- 3-Oxooctadecanoyl-CoA + H+ + NADH <-> (S)-3-Hydroxyoctadecanoyl-CoA + NAD+ in the cytosol. 3-hydroxyacyl-CoA dehydrogenase (3-oxooctadecanoyl-CoA), peroxisomal (EC 1.1.1.35), encoded by WP_067307401.1 or WP_067309008.1 or WP_067312012.1 or WP_067312873.1 or WP_084261363.1.
- (S)-3-Hydroxyoctadecanoyl-CoA + NAD+ -> 3-Oxooctadecanoyl-CoA + H+ + NADH in the cytosol. 3-hydroxyacyl-CoA dehydrogenase (3-oxooctadecanoyl-CoA) (EC 1.1.1.35), encoded by WP_067303134.1 or WP_067307401.1 or WP_067309008.1 or WP_084261363.1.